EMBL GEMs Tetrasphaera elongata Lp2: Lipids
Organism: Tetrasphaera elongata Lp2
4 reactions and 3 genes.
The model file names no subsystems; reactions are grouped by the subsystem or pathway that their identifiers have in BiGG, VMH, KEGG or MetaCyc, so a group may be only a fragment of its pathway.

- Acetyl-CoA + Decanoyl CoA ⇌ 3-Oxododecanoyl-CoA + CoA in the cytosol. Acetyl CoA C acyltransferase  decanoyl CoA (EC 2.3.1.16), encoded by WP_010851232.1.
- Acetyl-CoA + Dodecanoyl CoA n C120CoA ⇌ 3-Oxotetradecanoyl-CoA + CoA in the cytosol. Acetyl CoA C acyltransferase  dodecanoyl CoA, encoded by WP_010851232.1.
- NAD+ + Decanoyl CoA ⇌ Trans-Dec-2-enoyl-CoA + H+ + NADH in the cytosol. Acyl CoA dehydrogenase  decanoyl CoA (EC 1.1.1, 1.3.99.3), encoded by WP_010850019.1 or WP_040752966.1.
- NAD+ + Dodecanoyl CoA n C120CoA ⇌ H+ + NADH + Trans Dodec 2 enoyl CoA in the cytosol. Acyl CoA dehydrogenase  dodecanoyl CoA, encoded by WP_010850019.1 or WP_040752966.1.

Genes: WP_010851232.1, WP_010850019.1, WP_040752966.1